L-lysine biosynthesis via DAP pathway in Faecalitalea cylindroides

Class: Amino-acid biosynthesis. Proteins placed by automatic annotation (unreviewed entries).

Sub-pathway: (S)-tetrahydrodipicolinate from L-aspartate
Step 1 of 4: aspartate kinase (EC 2.7.2.4). Genes: B5F14_01385 (A0A1Y4LYG8)
  L-aspartate + ATP = 4-phospho-L-aspartate + ADP [RHEA:23776]
Step 2 of 4: aspartate-semialdehyde dehydrogenase (EC 1.2.1.11). Genes: asd (B5F14_01390, A0A1Y4LYG4)
  L-aspartate 4-semialdehyde + phosphate + NADP(+) = 4-phospho-L-aspartate + NADPH + H(+) [RHEA:24284]
